Mannose type O-glycan biosynthesis - Formica exsecta (narrow-headed ant)
KEGG pathway fex00515
Organism: Formica exsecta (narrow-headed ant) (Eukaryotes > Animals > Insects > Hymenoptera)
Genes are placed on KEGG's reference pathway by orthology. The organism may not use every step.
Class: Metabolism > Glycan biosynthesis and metabolism

[Reactions]
* Dolichyl phosphate D-mannose + [Protein]-L-serine => (Man)1 (Ser/Thr)1. Dolichyl phosphate D-mannose + [Protein]-L-serine <=> Dolichyl phosphate + G13027 (R07620, EC 2.4.1.109). Catalysed by dolichyl-phosphate-mannose-protein mannosyltransferase: twisted (115234318), rt (115244717).
* (GalNAc)1 (GlcNAc)1 (Man)1 (Rib-ol)1 (P)2 (Ser/Thr)1 => (GalNAc)1 (GlcNAc)1 (Man)1 (Rib-ol)2 (P)3 (Ser/Thr)1. G13093 + CDP-ribitol <=> G13094 + CMP (R12295, EC 2.7.8.-). Catalysed by fukutin-related protein: 115241331.
* (GalNAc)1 (GlcNAc)1 (Man)1 (Rib-ol)2 (Xyl)1 (P)3 (Ser/Thr)1 => (GalNAc)1 (GlcA)1 (GlcNAc)1 (Man)1 (Rib-ol)2 (Xyl)1 (P)3 (Ser/Thr)1. G13095 + UDP-D-glucuronate <=> G13096 + UDP (R12296, EC 2.4.1.-). Catalysed by beta-1,4-glucuronyltransferase 1: 115239276, 115242026, 115245599.
* (GalNAc)1 (GlcA)1 (GlcNAc)1 (Man)1 (Rib-ol)2 (Xyl)1 (P)3 (Ser/Thr)1 => (GalNAc)1 (GlcA)1 (GlcNAc)1 (Man)1 (Rib-ol)2 (Xyl)2 (P)3 (Ser/Thr)1. G13096 + UDP-D-xylose <=> G13097 + UDP (R12297, EC 2.4.2.-). Catalysed by glycosyltransferase-like protein LARGE: 115239273.
* (GalNAc)1 (GlcA)1 (GlcNAc)1 (Man)1 (Rib-ol)2 (Xyl)2 (P)3 (Ser/Thr)1 => (GalNAc)1 (GlcA)2 (GlcNAc)1 (Man)1 (Rib-ol)2 (Xyl)2 (P)3 (Ser/Thr)1. G13097 + UDP-D-glucuronate <=> G13098 + UDP (R12298, EC 2.4.1.-). Catalysed by glycosyltransferase-like protein LARGE: 115239273.
